Organism: Arabidopsis lyrata
Source: PlantRegMap
Method: promoter motif matches that lie in conserved elements or pass the FunTFBS conservation filter

Targets with a functional binding site (FunTFBS) (11):
475305, 482991, 470286, 475526, 347295, 477206, 486435, 488485, 488484, 342996, 480743

Targets with a motif in a conserved element (68):
311482, 312113, 313748, 316211, 316857, 318183, 318548, 320838, 325507, 327886, 332107, 334065, 335156, 350357, 350459, 470729, 471740, 472549, 472651, 472839, 472840, 473051, 473691, 473992, 473993,
474388, 475572, 476506, 476903, 478911, 482053, 482777, 484003, 485085, 486315, 486999, 487384, 488361, 496445, 496460, 895515, 916855, 917125, 919509, 920251, 923008, 923620, 925488, 925953, 926334,
926827, 930304, 930305, 931432, 932663, 936006, 939945, 940641, 940796, 942741, 943447, 944364, 946413, 946464, 946686, 948566, 950950, 952309

Regulon: 900325 targets
